# beta-Lactam resistance - Pararhodospirillum photometricum
KEGG pathway rpm01501
Organism: Pararhodospirillum photometricum (Prokaryotes > Bacteria > Alphaproteobacteria > Pararhodospirillum)
Projected from a reference pathway through KEGG orthologs, so not all of it need apply to this organism.
Only part of this genome's gene assignments is listed here.
Class: Human Diseases > Drug resistance: antimicrobial

The beta-lactam antibiotics are the most widely used group of antibiotics, which exert their effect by interfering with the structural crosslinking of peptidoglycans in bacterial cell walls. Over the past decades, a rapid increase in the number of beta-lactam-resistant clinical isolates is observed. Bacterial resistance to beta-lactam antibiotics can be achieved by any of the following strategies: producing inactivating enzymes called beta-lactamases, altering the beta-lactam targets of penicillin-binding proteins (PBPs), reducing transport of beta-lactams into the periplasmic space via changes in porins, and using the mechanisms for exclusion of beta-lactams by way of efflux pumps. Resistance may result from intrinsic properties of organisms, through gene mutations, and through plasmid- and transposon-specified genes.

Interactions and regulation (reference wiring, genes placed by orthology)
- beta-Lactam antibiotics inhibits RSPPHO_00475 [mrcA]/RSPPHO_02592 [mrcA], RSPPHO_01525 [mrdA], RSPPHO_02667 [ftsI] and the complex of RSPPHO_00660 [acrB] + acrE/RSPPHO_00661 [acrA] + RSPPHO_02911 [tolC].

Genes
- RSPPHO_03010: Beta-N-acetylhexosaminidase [K01207; EC 3.2.1.52]
- RSPPHO_00661: Secretion protein HlyD [K03585]
- acrE (RSPPHO_01136): Acriflavine resistance protein E [K03585]
- RSPPHO_02667: Peptidoglycan glycosyltransferase [K03587; EC 3.4.16.4]
- RSPPHO_00475: Penicillin-binding protein 1A [K05366; EC 2.4.99.28, 3.4.16.4]
- RSPPHO_02592: Penicillin-binding protein 1A [K05366; EC 2.4.99.28, 3.4.16.4]
- RSPPHO_01525: Peptidoglycan glycosyltransferase [K05515; EC 3.4.16.4]
- RSPPHO_02911: outer membrane protein [K12340]
- RSPPHO_00660: Acriflavin resistance protein [K18138]
